Folate biosynthesis - Thermosphaera chiliense
KEGG pathway tcs00790
Organism: Thermosphaera chiliense (Prokaryotes > Archaea > Thermoproteota > Thermosphaera)
The steps and any description are KEGG's general ones. This genome's genes are matched to them by orthology.
Only part of this genome's gene assignments is listed here.
Class: Metabolism > Metabolism of cofactors and vitamins

## Molybdenum cofactor biosynthesis, GTP => molybdenum cofactor (module M00880, partly present)
1) GTP => (8S)-3',8-Cyclo-7,8-dihydroguanosine 5'-triphosphate. GTP + S-Adenosyl-L-methionine + Reduced acceptor <=> (8S)-3',8-Cyclo-7,8-dihydroguanosine 5'-triphosphate + 5'-Deoxyadenosine + L-Methionine + Acceptor (R09394, EC 4.1.99.22). Catalysed by GTP 3',8-cyclase: moaA (IMZ38_04585).
2) (8S)-3',8-Cyclo-7,8-dihydroguanosine 5'-triphosphate => Precursor Z. (8S)-3',8-Cyclo-7,8-dihydroguanosine 5'-triphosphate + H2O <=> Precursor Z + Diphosphate (R11372, EC 4.6.1.17). Catalysed by cyclic pyranopterin monophosphate synthase: moaC (IMZ38_04580).
3) Precursor Z => Molybdopterin. Precursor Z + 2 Thiocarboxy-[sulfur-carrier protein] <=> Molybdopterin + 2 Sulfur-carrier protein (R09395, EC 2.8.1.12). Catalysed by molybdopterin synthase catalytic subunit: IMZ38_04570.
4) Molybdopterin => Adenylated molybdopterin. Reaction R09726.
5) Adenylated molybdopterin => Molybdoenzyme molybdenum cofactor. Reaction R09735.
